Pathway: Peptidoglycan biosynthesis - Acidimicrobium ferrooxidans
KEGG pathway afo00550
Organism: Acidimicrobium ferrooxidans (Prokaryotes > Bacteria > Actinomycetota > Acidimicrobium)
Genes are placed on KEGG's reference pathway by orthology. The organism may not use every step.
Only part of this genome's gene assignments is listed here.
Class: Metabolism > Glycan biosynthesis and metabolism

Reactions
* UDP-N-acetyl-alpha-D-glucosamine => UDP-N-acetyl-3-(1-carboxyvinyl)-D-glucosamine. Phosphoenolpyruvate + UDP-N-acetyl-alpha-D-glucosamine <=> UDP-N-acetyl-3-(1-carboxyvinyl)-D-glucosamine + Orthophosphate (R00660, EC 2.5.1.7). Catalysed by UDP-N-acetylglucosamine 1-carboxyvinyltransferase: Afer_1781.
* UDP-N-acetyl-3-(1-carboxyvinyl)-D-glucosamine => UDP-N-acetylmuramate. UDP-N-acetylmuramate + NAD+ <=> UDP-N-acetyl-3-(1-carboxyvinyl)-D-glucosamine + NADH + H+ (R03191, EC 1.3.1.98). Catalysed by UDP-N-acetylmuramate dehydrogenase: Afer_1243.
* UDP-N-acetylmuramate => UDP-N-acetylmuramoyl-L-alanine. ATP + UDP-N-acetylmuramate + L-Alanine <=> ADP + Orthophosphate + UDP-N-acetylmuramoyl-L-alanine (R03193, EC 6.3.2.8). Catalysed by UDP-N-acetylmuramate--alanine ligase: Afer_1244.
* UDP-N-acetylmuramoyl-L-alanine => UDP-N-acetylmuramoyl-L-alanyl-D-glutamate. ATP + UDP-N-acetylmuramoyl-L-alanine + D-Glutamate <=> ADP + Orthophosphate + UDP-N-acetylmuramoyl-L-alanyl-D-glutamate (R02783, EC 6.3.2.9). Catalysed by UDP-N-acetylmuramoylalanine--D-glutamate ligase: Afer_1247.
* UDP-N-acetylmuramoyl-L-alanyl-gamma-D-glutamyl-L-lysine + D-Alanyl-D-alanine => UDPMurNAc(oyl-L-Ala-D-gamma-Glu-L-Lys-D-Ala-D-Ala). ATP + UDP-N-acetylmuramoyl-L-alanyl-gamma-D-glutamyl-L-lysine + D-Alanyl-D-alanine <=> ADP + Orthophosphate + UDPMurNAc(oyl-L-Ala-D-gamma-Glu-L-Lys-D-Ala-D-Ala) (R04573, EC 6.3.2.10). Catalysed by UDP-N-acetylmuramoyl-tripeptide--D-alanyl-D-alanine ligase: Afer_0598.
* UDPMurNAc(oyl-L-Ala-D-gamma-Glu-L-Lys-D-Ala-D-Ala) + di-trans,poly-cis-Undecaprenyl phosphate => MurAc(oyl-L-Ala-D-gamma-Glu-L-Lys-D-Ala-D-Ala)-diphospho-undecaprenol. UDPMurNAc(oyl-L-Ala-D-gamma-Glu-L-Lys-D-Ala-D-Ala) + di-trans,poly-cis-Undecaprenyl phosphate <=> UMP + MurAc(oyl-L-Ala-D-gamma-Glu-L-Lys-D-Ala-D-Ala)-diphospho-undecaprenol (R05629, EC 2.7.8.13). Catalysed by phospho-N-acetylmuramoyl-pentapeptide-transferase: Afer_1248.
* MurAc(oyl-L-Ala-D-gamma-Glu-L-Lys-D-Ala-D-Ala)-diphospho-undecaprenol => Undecaprenyl-diphospho-N-acetylmuramoyl-(N-acetylglucosamine)-L-alanyl-gamma-D-glutamyl-L-lysyl-D-alanyl-D-alanine. MurAc(oyl-L-Ala-D-gamma-Glu-L-Lys-D-Ala-D-Ala)-diphospho-undecaprenol + UDP-N-acetyl-alpha-D-glucosamine <=> Undecaprenyl-diphospho-N-acetylmuramoyl-(N-acetylglucosamine)-L-alanyl-gamma-D-glutamyl-L-lysyl-D-alanyl-D-alanine + UDP (R05662, EC 2.4.1.227). Catalysed by UDP-N-acetylglucosamine--N-acetylmuramyl-(pentapeptide) pyrophosphoryl-undecaprenol N-acetylglucosamine transferase: Afer_1245.
* Undecaprenyl-diphospho-N-acetylmuramoyl-(N-acetylglucosamine)-L-alanyl-gamma-D-glutamyl-L-lysyl-D-alanyl-D-alanine => Undecaprenyl-diphospho-N-acetylmuramoyl-(N-acetylglucosamine)-L-alanyl-D-isoglutaminyl-L-lysyl-D-alanyl-D-alanine. ATP + Undecaprenyl-diphospho-N-acetylmuramoyl-(N-acetylglucosamine)-L-alanyl-gamma-D-glutamyl-L-lysyl-D-alanyl-D-alanine + Ammonia <=> ADP + Orthophosphate + Undecaprenyl-diphospho-N-acetylmuramoyl-(N-acetylglucosamine)-L-alanyl-D-isoglutaminyl-L-lysyl-D-alanyl-D-alanine (R05030, EC 6.3.5.13). Catalysed by lipid II isoglutaminyl synthase (glutamine-hydrolysing): Afer_1441; lipid II isoglutaminyl synthase (glutamine-hydrolysing): Afer_1442.
* UDP-N-acetylmuramoyl-L-alanyl-D-glutamate => UDP-N-acetylmuramoyl-L-alanyl-gamma-D-glutamyl-meso-2,6-diaminopimelate. ATP + UDP-N-acetylmuramoyl-L-alanyl-D-glutamate + meso-2,6-Diaminoheptanedioate <=> ADP + Orthophosphate + UDP-N-acetylmuramoyl-L-alanyl-gamma-D-glutamyl-meso-2,6-diaminopimelate (R02788, EC 6.3.2.13). Catalysed by UDP-N-acetylmuramoyl-L-alanyl-D-glutamate--2,6-diaminopimelate ligase: Afer_1249, Afer_1816.
* UDP-N-acetylmuramoyl-L-alanyl-gamma-D-glutamyl-meso-2,6-diaminopimelate + D-Alanyl-D-alanine => UDP-N-acetylmuramoyl-L-alanyl-D-glutamyl-6-carboxy-L-lysyl-D-alanyl-D-alanine. ATP + UDP-N-acetylmuramoyl-L-alanyl-gamma-D-glutamyl-meso-2,6-diaminopimelate + D-Alanyl-D-alanine <=> ADP + Orthophosphate + UDP-N-acetylmuramoyl-L-alanyl-D-glutamyl-6-carboxy-L-lysyl-D-alanyl-D-alanine (R04617, EC 6.3.2.10). Catalysed by UDP-N-acetylmuramoyl-tripeptide--D-alanyl-D-alanine ligase: Afer_0598.
* UDP-N-acetylmuramoyl-L-alanyl-D-glutamyl-6-carboxy-L-lysyl-D-alanyl-D-alanine + di-trans,poly-cis-Undecaprenyl phosphate => Undecaprenyl-diphospho-N-acetylmuramoyl-L-alanyl-D-glutamyl-meso-2,6-diaminopimeloyl-D-alanyl-D-alanine. UDP-N-acetylmuramoyl-L-alanyl-D-glutamyl-6-carboxy-L-lysyl-D-alanyl-D-alanine + di-trans,poly-cis-Undecaprenyl phosphate <=> UMP + Undecaprenyl-diphospho-N-acetylmuramoyl-L-alanyl-D-glutamyl-meso-2,6-diaminopimeloyl-D-alanyl-D-alanine (R05630, EC 2.7.8.13). Catalysed by phospho-N-acetylmuramoyl-pentapeptide-transferase: Afer_1248.
* Undecaprenyl-diphospho-N-acetylmuramoyl-L-alanyl-D-glutamyl-meso-2,6-diaminopimeloyl-D-alanyl-D-alanine => Undecaprenyl-diphospho-N-acetylmuramoyl-(N-acetylglucosamine)-L-alanyl-D-glutamyl-meso-2,6-diaminopimeloyl-D-alanyl-D-alanine. Undecaprenyl-diphospho-N-acetylmuramoyl-L-alanyl-D-glutamyl-meso-2,6-diaminopimeloyl-D-alanyl-D-alanine + UDP-N-acetyl-alpha-D-glucosamine <=> Undecaprenyl-diphospho-N-acetylmuramoyl-(N-acetylglucosamine)-L-alanyl-D-glutamyl-meso-2,6-diaminopimeloyl-D-alanyl-D-alanine + UDP (R05032, EC 2.4.1.227). Catalysed by UDP-N-acetylglucosamine--N-acetylmuramyl-(pentapeptide) pyrophosphoryl-undecaprenol N-acetylglucosamine transferase: Afer_1245.
* UDP-N-acetyl-3-(1-carboxyvinyl)-D-glucosamine => UDP-N-acetylmuramate. UDP-N-acetylmuramate + NADP+ <=> UDP-N-acetyl-3-(1-carboxyvinyl)-D-glucosamine + NADPH + H+ (R03192, EC 1.3.1.98). Catalysed by UDP-N-acetylmuramate dehydrogenase: Afer_1243.
* D-Alanine <=> D-Alanyl-D-alanine. ATP + 2 D-Alanine <=> ADP + Orthophosphate + D-Alanyl-D-alanine (R01150, EC 6.3.2.4). Catalysed by D-alanine-D-alanine ligase: Afer_0599.
* trans,trans-Farnesyl diphosphate => di-trans,poly-cis-Undecaprenyl diphosphate. trans,trans-Farnesyl diphosphate + 8 Isopentenyl diphosphate <=> di-trans,poly-cis-Undecaprenyl diphosphate + 8 Diphosphate (R06447, EC 2.5.1.31). Catalysed by undecaprenyl diphosphate synthase: Afer_1266.

Other genes on the map
* Afer_1250: Peptidoglycan glycosyltransferase [K03587; EC 3.4.16.4]
* Afer_1003: cell cycle protein [K03588; EC 2.4.99.28]
* Afer_1246: cell cycle protein [K03588; EC 2.4.99.28]
* Afer_0089: penicillin-binding protein A [K05364]
* Afer_0769: penicillin-binding protein 2 [K05515; EC 3.4.16.4]
* Afer_0956: rod shape-determining protein RodA [K05837; EC 2.4.99.28]
* Afer_0649: peptidase S11 D-alanyl-D-alanine carboxypeptidase 1 [K07258; EC 3.4.16.4]
* Afer_1257: peptidase S11 D-alanyl-D-alanine carboxypeptidase 1 [K07258; EC 3.4.16.4]
